D-glycero-D-manno-heptose 7-phosphate biosynthesis in Geobacter pickeringii

Class: Carbohydrate biosynthesis. Proteins placed by automatic annotation (unreviewed entries).

Sub-pathway: D-glycero-alpha-D-manno-heptose 7-phosphate and D-glycero-beta-D-manno-heptose 7-phosphate from sedoheptulose 7-phosphate
Step 1 of 1: D-sedoheptulose-7-phosphate isomerase (EC 5.3.1.28). Genes: gmhA (GPICK_05275, A0A0B5BCQ4)
  2 D-sedoheptulose 7-phosphate = D-glycero-alpha-D-manno-heptose 7-phosphate + D-glycero-beta-D-manno-heptose 7-phosphate [RHEA:27489]
